Organism: Capnocytophaga leadbetteri. Proteins placed by automatic annotation (unreviewed entries).

Member: molybdopterin adenylyltransferase (EC 2.7.7.75). Genes: CGC53_00470 (A0A250F732)
  molybdopterin + ATP + H(+) = adenylyl-molybdopterin + diphosphate [RHEA:31331]
Member: molybdopterin molybdotransferase (EC 2.10.1.1). Genes: CGC53_00825 (A0A250F7C1)
  adenylyl-molybdopterin + molybdate = Mo-molybdopterin + AMP + H(+) [RHEA:35047]
Member: GTP 3',8-cyclase (EC 4.1.99.22). Genes: moaA (CGC53_00780, A0A250F786)
  GTP + AH2 + S-adenosyl-L-methionine = (8S)-3',8-cyclo-7,8-dihydroguanosine 5'-triphosphate + 5'-deoxyadenosine + L-methionine + A + H(+) [RHEA:49576]

Pathway: molybdopterin biosynthesis (cofactor biosynthesis) in Capnocytophaga leadbetteri.
